Cysteine biosynthesis in Aceticella autotrophica 3443-3Ac

Genome GCF_017357865.1 (Clostridia); 3 of 8 orthologous groups present.

- CysH, Phosphoadenylyl sulfate (PAPS) reductase (COG0175; EC 1.8.4.8): ACETAC_RS04235 (WP_284680794.1, 551 aa)
- CysE, Serine acetyltransferase (COG1045; EC 2.3.1.30): ACETAC_RS10180 (WP_284679868.1, 222 aa)
- CysK, Cysteine synthase (COG0031; EC 2.5.1.47): ACETAC_RS07585 (WP_284679421.1, 306 aa)
Not found in this genome: CysN (COG2895), MET3 (COG2046), CysC (COG0529), CysJ (COG0369), CysI (COG0155)
